# Glycerolipid metabolism - Mycobacterium gallinarum
KEGG pathway mgau00561
Organism: Mycobacterium gallinarum (Prokaryotes > Bacteria > Actinomycetota > Mycobacterium)
The steps and any description are KEGG's general ones. This genome's genes are matched to them by orthology.
Class: Metabolism > Lipid metabolism

## Reactions
D-Glyceraldehyde <=> D-Glycerate. D-Glyceraldehyde + NAD+ + H2O <=> D-Glycerate + NADH + H+ (R01752, EC 1.2.1.3). Catalysed by aldehyde dehydrogenase (NAD+): MGALJ_02600, aldA_1 (MGALJ_02980), aldA_2 (MGALJ_03530), MGALJ_06480, MGALJ_06990, MGALJ_17880, dhaS (MGALJ_22400), MGALJ_25260, MGALJ_30140, MGALJ_30710, MGALJ_32070, MGALJ_32730, MGALJ_34780, MGALJ_37060, MGALJ_46110, MGALJ_47250, MGALJ_59900.
D-Glycerate => 2-Phospho-D-glycerate. D-Glycerate + ATP <=> 2-Phospho-D-glycerate + ADP (R08572, EC 2.7.1.165). Catalysed by glycerate 2-kinase: MGALJ_06900.
Glycerol <=> D-Glyceraldehyde. Glycerol + NADP+ <=> D-Glyceraldehyde + NADPH + H+ (R01041, EC 1.1.1.2). Catalysed by alcohol dehydrogenase (NADP+): adhC2 (MGALJ_05150).
